# MDP0000290156 targets

Organism: Malus domestica
Source: PlantRegMap
Method: promoter scan with the factor's binding motif, no further support

Genes with the motif in their promoter (656):
MDP0000007997, MDP0000016671, MDP0000036103, MDP0000044392, MDP0000049091, MDP0000051962, MDP0000119943, MDP0000120252, MDP0000120337, MDP0000120409, MDP0000120627, MDP0000120635, MDP0000121416, MDP0000121583, MDP0000121840, MDP0000122149, MDP0000122166, MDP0000123083, MDP0000124576, MDP0000128521, MDP0000128964, MDP0000130916, MDP0000131115, MDP0000131481, MDP0000131977,
MDP0000132157, MDP0000133216, MDP0000133537, MDP0000135002, MDP0000135502, MDP0000135823, MDP0000135842, MDP0000136041, MDP0000136514, MDP0000136601, MDP0000136686, MDP0000137713, MDP0000137948, MDP0000138594, MDP0000138891, MDP0000141005, MDP0000141081, MDP0000141199, MDP0000141881, MDP0000141963, MDP0000142085, MDP0000142107, MDP0000142266, MDP0000142301, MDP0000142436,
MDP0000142488, MDP0000142814, MDP0000143364, MDP0000143611, MDP0000143841, MDP0000143844, MDP0000144084, MDP0000144441, MDP0000145009, MDP0000145190, MDP0000145533, MDP0000145557, MDP0000145881, MDP0000147137, MDP0000147813, MDP0000149290, MDP0000149850, MDP0000150720, MDP0000150857, MDP0000151067, MDP0000151904, MDP0000151935, MDP0000152269, MDP0000152635, MDP0000153039,
MDP0000153053, MDP0000153483, MDP0000153961, MDP0000155219, MDP0000157230, MDP0000157419, MDP0000157609, MDP0000157771, MDP0000158114, MDP0000158987, MDP0000159583, MDP0000160050, MDP0000160327, MDP0000160479, MDP0000160567, MDP0000160640, MDP0000161123, MDP0000161239, MDP0000161594, MDP0000161739, MDP0000162179, MDP0000162465, MDP0000162548, MDP0000162584, MDP0000162619,
MDP0000163053, MDP0000163346, MDP0000164315, MDP0000164430, MDP0000164756, MDP0000165060, MDP0000165348, MDP0000165453, MDP0000166147, MDP0000166536, MDP0000169578, MDP0000171492, MDP0000171559, MDP0000171593, MDP0000171753, MDP0000172414, MDP0000172696, MDP0000172862, MDP0000173023, MDP0000173449, MDP0000174018, MDP0000174107, MDP0000174127, MDP0000175309, MDP0000175344,
MDP0000175636, MDP0000176260, MDP0000176307, MDP0000177717, MDP0000179040, MDP0000179513, MDP0000179620, MDP0000180915, MDP0000181017, MDP0000181929, MDP0000182331, MDP0000182546, MDP0000182868, MDP0000183174, MDP0000183533, MDP0000184872, MDP0000185039, MDP0000185319, MDP0000186009, MDP0000186627, MDP0000186793, MDP0000187703, MDP0000188133, MDP0000188813, MDP0000189244,
MDP0000189269, MDP0000189396, MDP0000189628, MDP0000189848, MDP0000190783, MDP0000191837, MDP0000192207, MDP0000192671, MDP0000193098, MDP0000193490, MDP0000195076, MDP0000195279, MDP0000195397, MDP0000196157, MDP0000196661, MDP0000196665, MDP0000196881, MDP0000197136, MDP0000197840, MDP0000198447, MDP0000199072, MDP0000199988, MDP0000200136, MDP0000200785, MDP0000201865,
MDP0000203242, MDP0000204755, MDP0000205688, MDP0000208072, MDP0000208257, MDP0000208448, MDP0000208656, MDP0000209705, MDP0000211611, MDP0000211849, MDP0000212684, MDP0000212941, MDP0000213624, MDP0000213803, MDP0000213957, MDP0000214252, MDP0000214283, MDP0000214483, MDP0000214729, MDP0000215799, MDP0000215936, MDP0000216026, MDP0000216705, MDP0000216843, MDP0000217236,
MDP0000218252, MDP0000219284, MDP0000219454, MDP0000220226, MDP0000220312, MDP0000221322, MDP0000221766, MDP0000223658, MDP0000224610, MDP0000225509, MDP0000225839, MDP0000225941, MDP0000226112, MDP0000226841, MDP0000226952, MDP0000227147, MDP0000229362, MDP0000229959, MDP0000230326, MDP0000230529, MDP0000231050, MDP0000231283, MDP0000231634, MDP0000231666, MDP0000231700,
MDP0000233180, MDP0000233283, MDP0000233431, MDP0000233807, MDP0000234078, MDP0000234284, MDP0000234552, MDP0000234798, MDP0000234849, MDP0000235119, MDP0000235302, MDP0000235860, MDP0000237605, MDP0000238562, MDP0000238657, MDP0000238717, MDP0000238744, MDP0000238949, MDP0000239113, MDP0000240395, MDP0000240567, MDP0000240766, MDP0000240895, MDP0000241549, MDP0000241561,
MDP0000241796, MDP0000241811, MDP0000242150, MDP0000242409, MDP0000242750, MDP0000244084, MDP0000244138, MDP0000244376, MDP0000244771, MDP0000244812, MDP0000244857, MDP0000246701, MDP0000246810, MDP0000247083, MDP0000247195, MDP0000247661, MDP0000248094, MDP0000248333, MDP0000249227, MDP0000249901, MDP0000250597, MDP0000251188, MDP0000251570, MDP0000251910, MDP0000251967,
MDP0000253112, MDP0000253221, MDP0000254096, MDP0000254498, MDP0000254861, MDP0000256443, MDP0000256668, MDP0000256669, MDP0000257355, MDP0000257390, MDP0000257727, MDP0000257750, MDP0000257814, MDP0000257919, MDP0000258171, MDP0000258298, MDP0000258953, MDP0000260265, MDP0000260881, MDP0000261248, MDP0000263429, MDP0000265214, MDP0000265643, MDP0000265782, MDP0000266406,
MDP0000266649, MDP0000267248, MDP0000267282, MDP0000267451, MDP0000267830, MDP0000268085, MDP0000269081, MDP0000269172, MDP0000269578, MDP0000269652, MDP0000270189, MDP0000271130, MDP0000271269, MDP0000271781, MDP0000272009, MDP0000272906, MDP0000275260, MDP0000276262, MDP0000276411, MDP0000276836, MDP0000277016, MDP0000277827, MDP0000278293, MDP0000278475, MDP0000278649,
MDP0000278944, MDP0000278963, MDP0000280351, MDP0000280469, MDP0000280855, MDP0000280908, MDP0000281013, MDP0000281935, MDP0000282274, MDP0000282499, MDP0000283697, MDP0000283910, MDP0000284129, MDP0000284136, MDP0000284187, MDP0000284257, MDP0000285817, MDP0000286090, MDP0000287127, MDP0000288447, MDP0000288632, MDP0000288633, MDP0000289029, MDP0000289428, MDP0000289566,
MDP0000289710, MDP0000289755, MDP0000290153, MDP0000290562, MDP0000290669, MDP0000290833, MDP0000291659, MDP0000292177, MDP0000292293, MDP0000293087, MDP0000293203, MDP0000293674, MDP0000294847, MDP0000295231, MDP0000295912, MDP0000295964, MDP0000296113, MDP0000296744, MDP0000297103, MDP0000297112, MDP0000297462, MDP0000297841, MDP0000297929, MDP0000298545, MDP0000298707,
MDP0000300274, MDP0000300320, MDP0000300854, MDP0000301226, MDP0000301634, MDP0000301760, MDP0000301925, MDP0000302246, MDP0000302321, MDP0000302947, MDP0000303241, MDP0000303268, MDP0000303379, MDP0000303400, MDP0000303511, MDP0000303626, MDP0000304032, MDP0000304668, MDP0000304937, MDP0000305096, MDP0000305272, MDP0000306852, MDP0000307313, MDP0000307526, MDP0000307738,
MDP0000308185, MDP0000309441, MDP0000309757, MDP0000310175, MDP0000310176, MDP0000310248, MDP0000310556, MDP0000311330, MDP0000311338, MDP0000311735, MDP0000311793, MDP0000312266, MDP0000313066, MDP0000313088, MDP0000313362, MDP0000313528, MDP0000314646, MDP0000315172, MDP0000316757, MDP0000316785, MDP0000317066, MDP0000317328, MDP0000318035, MDP0000318233, MDP0000318431,
MDP0000318516, MDP0000318568, MDP0000319933, MDP0000320298, MDP0000320323, MDP0000320463, MDP0000320521, MDP0000320645, MDP0000321679, MDP0000321688, MDP0000321974, MDP0000322159, MDP0000322404, MDP0000322409, MDP0000322509, MDP0000322567, MDP0000322637, MDP0000322698, MDP0000323123, MDP0000323730, MDP0000328147, MDP0000328534, MDP0000329348, MDP0000329941, MDP0000329942,
MDP0000330325, MDP0000334081, MDP0000340048, MDP0000342184, MDP0000342324, MDP0000346375, MDP0000346515, MDP0000346884, MDP0000349230, MDP0000350055, MDP0000350579, MDP0000351739, MDP0000355531, MDP0000358416, MDP0000360526, MDP0000362009, MDP0000363695, MDP0000364685, MDP0000365875, MDP0000378990, MDP0000380988, MDP0000382657, MDP0000384036, MDP0000385217, MDP0000386723,
MDP0000387702, MDP0000390638, MDP0000392338, MDP0000397540, MDP0000401022, MDP0000404246, MDP0000404874, MDP0000405151, MDP0000411997, MDP0000412419, MDP0000414288, MDP0000422773, MDP0000422992, MDP0000424231, MDP0000426029, MDP0000428028, MDP0000433547, MDP0000437680, MDP0000442206, MDP0000442504, MDP0000444205, MDP0000447111, MDP0000448667, MDP0000452677, MDP0000455383,
MDP0000457093, MDP0000457187, MDP0000460684, MDP0000461892, MDP0000472408, MDP0000472881, MDP0000472894, MDP0000473844, MDP0000473967, MDP0000479020, MDP0000483598, MDP0000486046, MDP0000489279, MDP0000491894, MDP0000497313, MDP0000500110, MDP0000515005, MDP0000518147, MDP0000525707, MDP0000532501, MDP0000536398, MDP0000536453, MDP0000537158, MDP0000545219, MDP0000547558,
MDP0000548495, MDP0000550728, MDP0000552558, MDP0000555456, MDP0000556339, MDP0000556559, MDP0000557979, MDP0000558147, MDP0000567216, MDP0000573752, MDP0000579912, MDP0000580739, MDP0000581631, MDP0000600804, MDP0000607524, MDP0000610308, MDP0000613300, MDP0000614155, MDP0000614608, MDP0000615109, MDP0000622018, MDP0000625137, MDP0000629515, MDP0000632775, MDP0000642690,
MDP0000646431, MDP0000647348, MDP0000648070, MDP0000648419, MDP0000653817, MDP0000655948, MDP0000658829, MDP0000659220, MDP0000663057, MDP0000663071, MDP0000663501, MDP0000663723, MDP0000663772, MDP0000664492, MDP0000665501, MDP0000670895, MDP0000673681, MDP0000676293, MDP0000677445, MDP0000685346, MDP0000686137, MDP0000694397, MDP0000695555, MDP0000704996, MDP0000706828,
MDP0000709648, MDP0000719216, MDP0000727836, MDP0000728228, MDP0000731420, MDP0000732058, MDP0000736369, MDP0000737958, MDP0000739336, MDP0000742908, MDP0000744216, MDP0000745322, MDP0000750294, MDP0000752582, MDP0000754445, MDP0000756678, MDP0000760912, MDP0000762600, MDP0000769330, MDP0000772373, MDP0000774288, MDP0000775016, MDP0000775229, MDP0000776552, MDP0000777332,
MDP0000781778, MDP0000783142, MDP0000784015, MDP0000784949, MDP0000787842, MDP0000793014, MDP0000804946, MDP0000805615, MDP0000812001, MDP0000812055, MDP0000814667, MDP0000815327, MDP0000816142, MDP0000818842, MDP0000820534, MDP0000821124, MDP0000829768, MDP0000831145, MDP0000834828, MDP0000842286, MDP0000844180, MDP0000845007, MDP0000846195, MDP0000847026, MDP0000849985,
MDP0000851676, MDP0000856911, MDP0000859521, MDP0000860593, MDP0000861504, MDP0000862492, MDP0000863009, MDP0000864163, MDP0000866489, MDP0000869624, MDP0000869666, MDP0000871011, MDP0000872094, MDP0000874713, MDP0000881537, MDP0000882577, MDP0000883011, MDP0000883016, MDP0000897919, MDP0000900383, MDP0000902543, MDP0000909697, MDP0000920404, MDP0000925092, MDP0000928605,
MDP0000929798, MDP0000934357, MDP0000937817, MDP0000948507, MDP0000949327, MDP0000951463
